Transport, Inner Membrane in Psychromonas arctica DSM 14288 (part 2 of 2)
Subsystem of EMBL GEMs Psychromonas arctica DSM 14288, a genome-scale metabolic model of Psychromonas arctica DSM 14288. It holds 199 reactions and 116 genes.
The model file names no subsystems; reactions are grouped by the subsystem or pathway that their identifiers have in BiGG, VMH, KEGG or MetaCyc, so a group may be only a fragment of its pathway.

110. Maltopentaose transport via ABC system (periplasm)
   ATP [cytosol] + H2O [cytosol] + Maltopentaose [periplasm] -> ADP [cytosol] + H+ [cytosol] + Maltopentaose [cytosol] + Phosphate [cytosol]
   Genes: WP_028870101.1 and WP_028870102.1 and WP_028870103.1 and WP_028870104.1

111. Maltose transport via PEP:Pyr PTS (periplasm)
   Phosphoenolpyruvate [cytosol] + Maltose [periplasm] -> Maltose 6'-phosphate [cytosol] + Pyruvate [cytosol]
   Genes: (WP_028867122.1 and WP_028867124.1) or (WP_028867122.1 and WP_028867123.1 and WP_028867124.1 and WP_028869227.1)

112. Maltotriose transport via ABC system (periplasm), EC 3.6.3
   ATP [cytosol] + H2O [cytosol] + Maltotriose [periplasm] -> ADP [cytosol] + H+ [cytosol] + Maltotriose [cytosol] + Phosphate [cytosol]
   Genes: WP_028870101.1 and WP_028870102.1 and WP_028870103.1 and WP_028870104.1

113. Maltotetraose transport via ABC system (periplasm), EC 3.6.3
   ATP [cytosol] + H2O [cytosol] + Maltotetraose [periplasm] -> ADP [cytosol] + H+ [cytosol] + Maltotetraose [cytosol] + Phosphate [cytosol]
   Genes: WP_028870101.1 and WP_028870102.1 and WP_028870103.1 and WP_028870104.1

114. 2-O-alpha-mannosyl-D-glycerate transport via PEP:Pyr PTS (periplasm)
   Phosphoenolpyruvate [cytosol] + 2(alpha-D-Mannosyl)-D-glycerate [periplasm] -> 2(alpha-D-Mannosyl-6-phosphate)-D-glycerate [cytosol] + Pyruvate [cytosol]
   Genes: WP_028867122.1 and WP_028867123.1 and WP_028867287.1

115. Melibiose transport in via antiport (periplasm)
   Melibiose [cytosol] + H+ [periplasm] -> H+ [cytosol] + Melibiose [periplasm]
   Genes: WP_028868055.1

116. Methanol reversible transport via diffusion (periplasm)
   Methanol [periplasm] <-> Methanol [cytosol]
   Genes: none (spontaneous)

117. L-methionine transport via ABC system (periplasm)
   ATP [cytosol] + H2O [cytosol] + L-Methionine [periplasm] -> ADP [cytosol] + H+ [cytosol] + L-Methionine [cytosol] + Phosphate [cytosol]
   Genes: (WP_028868767.1 and WP_028868768.1) or (WP_028868767.1 and WP_028868768.1 and WP_028868769.1) or (WP_028867058.1 and WP_028867060.1 and WP_028867061.1 and WP_084296178.1)

118. Mannitol transport via PEP:Pyr PTS (periplasm)
   Phosphoenolpyruvate [cytosol] + D-Mannitol [periplasm] -> D-Mannitol 1-phosphate [cytosol] + Pyruvate [cytosol]
   Genes: (WP_028867122.1 and WP_028869431.1) or (WP_028867122.1 and WP_028867123.1 and WP_028869431.1)

119. Manganese (Mn+2) transport in via proton symport (periplasm)
   H+ [periplasm] + Mn2+ [periplasm] -> H+ [cytosol] + Mn2+ [cytosol]
   Genes: WP_028867876.1

120. Methanesulfonate transport via ABC system (periplasm)
   ATP [cytosol] + H2O [cytosol] + Methanesulfonate [periplasm] -> ADP [cytosol] + H+ [cytosol] + Methanesulfonate [cytosol] + Phosphate [cytosol]
   Genes: WP_028868213.1 and WP_028868214.1 and WP_084296223.1

121. Nicotinic acid uptake (periplasm)
   Nicotinate [periplasm] -> Nicotinate [cytosol]

122. Ammonium transport out via K+ antiport (periplasm)
   Potassium [cytosol] + Ammonium [periplasm] -> Ammonium [cytosol] + Potassium [periplasm]
   Genes: WP_028870252.1

123. NMN transport via NMN glycohydrolase (periplasm), EC 3.2.2.14
   H2O [cytosol] + NMN [periplasm] -> H+ [cytosol] + Nicotinamide [cytosol] + Alpha-D-Ribose 5-phosphate [cytosol]

124. Oxaloacetate transport via proton symport 2 H  periplasm
   2 H+ [periplasm] + Oxaloacetate [periplasm] -> 2 H+ [cytosol] + Oxaloacetate [cytosol]
   Genes: WP_028867035.1

125. Ornithine transport via ABC system (periplasm), EC 3.6.3.21
   ATP [cytosol] + H2O [cytosol] + Ornithine [periplasm] -> ADP [cytosol] + H+ [cytosol] + Ornithine [cytosol] + Phosphate [cytosol]
   Genes: WP_028868245.1 and WP_028868246.1 and WP_028868247.1 and WP_028868248.1

126. Phosphatidate transport via ABC system (n-C12:0, periplasm)
   ATP [cytosol] + H2O [cytosol] + 1,2-didodecanoyl-sn-glycerol 3-phosphate [cytosol] -> ADP [cytosol] + H+ [cytosol] + Phosphate [cytosol] + 1,2-didodecanoyl-sn-glycerol 3-phosphate [periplasm]
   Genes: WP_028867713.1 or WP_084296266.1

127. Phosphatidate transport via ABC system (n-C14:0, periplasm)
   ATP [cytosol] + H2O [cytosol] + 1,2-ditetradecanoyl-sn-glycerol 3-phosphate [cytosol] -> ADP [cytosol] + H+ [cytosol] + Phosphate [cytosol] + 1,2-ditetradecanoyl-sn-glycerol 3-phosphate [periplasm]
   Genes: WP_028867713.1 or WP_084296266.1

128. Phosphatidate transport via ABC system (n-C14:1, periplasm)
   ATP [cytosol] + H2O [cytosol] + 1,2-ditetradec-7-enoyl-sn-glycerol 3-phosphate [cytosol] -> ADP [cytosol] + H+ [cytosol] + Phosphate [cytosol] + 1,2-ditetradec-7-enoyl-sn-glycerol 3-phosphate [periplasm]
   Genes: WP_028867713.1 or WP_084296266.1

129. Phosphatidate transport via ABC system (n-C16:0, periplasm)
   ATP [cytosol] + H2O [cytosol] + 1,2-dihexadecanoyl-sn-glycerol 3-phosphate [cytosol] -> ADP [cytosol] + H+ [cytosol] + Phosphate [cytosol] + 1,2-dihexadecanoyl-sn-glycerol 3-phosphate [periplasm]
   Genes: WP_028867713.1 or WP_084296266.1

130. Phosphatidate transport via ABC system (n-C16:1, periplasm)
   ATP [cytosol] + H2O [cytosol] + 1,2-dihexadec-9-enoyl-sn-glycerol 3-phosphate [cytosol] -> ADP [cytosol] + H+ [cytosol] + Phosphate [cytosol] + 1,2-dihexadec-9-enoyl-sn-glycerol 3-phosphate [periplasm]
   Genes: WP_028867713.1 or WP_084296266.1

131. Phosphatidate transport via ABC system (n-C18:0, periplasm)
   ATP [cytosol] + H2O [cytosol] + 1,2-dioctadecanoyl-sn-glycerol 3-phosphate [cytosol] -> ADP [cytosol] + H+ [cytosol] + Phosphate [cytosol] + 1,2-dioctadecanoyl-sn-glycerol 3-phosphate [periplasm]
   Genes: WP_028867713.1 or WP_084296266.1

132. Phosphatidate transport via ABC system (n-C18:1, periplasm)
   ATP [cytosol] + H2O [cytosol] + 1,2-dioctadec-11-enoyl-sn-glycerol 3-phosphate [cytosol] -> ADP [cytosol] + H+ [cytosol] + Phosphate [cytosol] + 1,2-dioctadec-11-enoyl-sn-glycerol 3-phosphate [periplasm]
   Genes: WP_028867713.1 or WP_084296266.1

133. Phenylacetic acid transport via sodium symport MSF
   Sodium [periplasm] + Phenylacetic acid [periplasm] <-> Sodium [cytosol] + Phenylacetic acid [cytosol]

134. Phosphatidylethanolamine transport via ABC system (n-C12:0, periplasm)
   ATP [cytosol] + H2O [cytosol] + Phosphatidylethanolamine (didodecanoyl, n-C12:0) [cytosol] -> ADP [cytosol] + H+ [cytosol] + Phosphate [cytosol] + Phosphatidylethanolamine (didodecanoyl, n-C12:0) [periplasm]
   Genes: WP_028867713.1 or WP_028868316.1 or WP_084296266.1

135. Phosphatidylethanolamine transport via ABC system (n-C14:0, periplasm)
   ATP [cytosol] + H2O [cytosol] + Phosphatidylethanolamine (ditetradecanoyl, n-C14:0) [cytosol] -> ADP [cytosol] + H+ [cytosol] + Phosphate [cytosol] + Phosphatidylethanolamine (ditetradecanoyl, n-C14:0) [periplasm]
   Genes: WP_028867713.1 or WP_084296266.1

136. Phosphatidylethanolamine transport via ABC system (n-C14:1, periplasm)
   ATP [cytosol] + H2O [cytosol] + Phosphatidylethanolamine (ditetradec-7-enoyl, n-C14:1) [cytosol] -> ADP [cytosol] + H+ [cytosol] + Phosphate [cytosol] + Phosphatidylethanolamine (ditetradec-7-enoyl, n-C14:1) [periplasm]
   Genes: WP_028867713.1 or WP_084296266.1

137. Phosphatidylethanolamine transport via ABC system (n-C16:0, periplasm)
   ATP [cytosol] + H2O [cytosol] + Phosphatidylethanolamine (dihexadecanoyl, n-C16:0) [cytosol] -> ADP [cytosol] + H+ [cytosol] + Phosphate [cytosol] + Phosphatidylethanolamine (dihexadecanoyl, n-C16:0) [periplasm]
   Genes: WP_028867713.1 or WP_028868316.1 or WP_084296266.1

138. Phosphatidylethanolamine transport via ABC system (n-C16:1, periplasm)
   ATP [cytosol] + H2O [cytosol] + Phosphatidylethanolamine (dihexadec-9enoyl, n-C16:1) [cytosol] -> ADP [cytosol] + H+ [cytosol] + Phosphate [cytosol] + Phosphatidylethanolamine (dihexadec-9enoyl, n-C16:1) [periplasm]
   Genes: WP_028867713.1 or WP_028868316.1 or WP_084296266.1

139. Phosphatidylethanolamine transport via ABC system (n-C18:0, periplasm)
   ATP [cytosol] + H2O [cytosol] + Phosphatidylethanolamine (dioctadecanoyl, n-C18:0) [cytosol] -> ADP [cytosol] + H+ [cytosol] + Phosphate [cytosol] + Phosphatidylethanolamine (dioctadecanoyl, n-C18:0) [periplasm]
   Genes: WP_028867713.1 or WP_028868316.1 or WP_084296266.1

140. Phosphatidylethanolamine transport via ABC system (n-C18:1, periplasm)
   ATP [cytosol] + H2O [cytosol] + Phosphatidylethanolamine (dioctadec-11-enoyl, n-C18:1) [cytosol] -> ADP [cytosol] + H+ [cytosol] + Phosphate [cytosol] + Phosphatidylethanolamine (dioctadec-11-enoyl, n-C18:1) [periplasm]
   Genes: WP_028867713.1 or WP_028868316.1 or WP_084296266.1

141. Phosphatidylglycerol transport via ABC system (n-C12:0, periplasm)
   ATP [cytosol] + H2O [cytosol] + Phosphatidylglycerol (didodecanoyl, n-C12:0) [cytosol] -> ADP [cytosol] + H+ [cytosol] + Phosphate [cytosol] + Phosphatidylglycerol (didodecanoyl, n-C12:0) [periplasm]
   Genes: WP_028867713.1 or WP_084296266.1

142. Phosphatidylglycerol transport via ABC system (n-C14:0, periplasm)
   ATP [cytosol] + H2O [cytosol] + Phosphatidylglycerol (ditetradecanoyl, n-C14:0) [cytosol] -> ADP [cytosol] + H+ [cytosol] + Phosphate [cytosol] + Phosphatidylglycerol (ditetradecanoyl, n-C14:0) [periplasm]
   Genes: WP_028867713.1 or WP_084296266.1

143. Phosphatidylglycerol transport via ABC system (n-C14:1, periplasm)
   ATP [cytosol] + H2O [cytosol] + Phosphatidylglycerol (ditetradec-7-enoyl, n-C14:1) [cytosol] -> ADP [cytosol] + H+ [cytosol] + Phosphate [cytosol] + Phosphatidylglycerol (ditetradec-7-enoyl, n-C14:1) [periplasm]
   Genes: WP_028867713.1 or WP_084296266.1

144. Phosphatidylglycerol transport via ABC system (n-C16:0, periplasm)
   ATP [cytosol] + H2O [cytosol] + Phosphatidylglycerol (dihexadecanoyl, n-C16:0) [cytosol] -> ADP [cytosol] + H+ [cytosol] + Phosphate [cytosol] + Phosphatidylglycerol (dihexadecanoyl, n-C16:0) [periplasm]
   Genes: WP_028867713.1 or WP_084296266.1

145. Phosphatidylglycerol transport via ABC system (n-C16:1, periplasm)
   ATP [cytosol] + H2O [cytosol] + Phosphatidylglycerol (dihexadec-9-enoyl, n-C16:1) [cytosol] -> ADP [cytosol] + H+ [cytosol] + Phosphate [cytosol] + Phosphatidylglycerol (dihexadec-9-enoyl, n-C16:1) [periplasm]
   Genes: WP_028867713.1 or WP_084296266.1

146. Phosphatidylglycerol transport via ABC system (n-C18:0, periplasm)
   ATP [cytosol] + H2O [cytosol] + Phosphatidylglycerol (dioctadecanoyl, n-C18:0) [cytosol] -> ADP [cytosol] + H+ [cytosol] + Phosphate [cytosol] + Phosphatidylglycerol (dioctadecanoyl, n-C18:0) [periplasm]
   Genes: WP_028867713.1 or WP_084296266.1

147. Phosphatidylglycerol transport via ABC system (n-C18:1, periplasm)
   ATP [cytosol] + H2O [cytosol] + Phosphatidylglycerol (dioctadec-11-enoyl, n-C18:1) [cytosol] -> ADP [cytosol] + H+ [cytosol] + Phosphate [cytosol] + Phosphatidylglycerol (dioctadec-11-enoyl, n-C18:1) [periplasm]
   Genes: WP_028867713.1 or WP_084296266.1

148. Phosphatidylglycerophosphate transport via ABC system (n-C12:0, periplasm)
   ATP [cytosol] + H2O [cytosol] + Phosphatidylglycerophosphate (didodecanoyl, n-C12:0) [cytosol] -> ADP [cytosol] + H+ [cytosol] + Phosphate [cytosol] + Phosphatidylglycerophosphate (didodecanoyl, n-C12:0) [periplasm]
   Genes: WP_028867713.1 or WP_028868316.1 or WP_084296266.1

149. Phosphatidylglycerophosphate transport via ABC system (n-C14:0, periplasm)
   ATP [cytosol] + H2O [cytosol] + Phosphatidylglycerophosphate (ditetradecanoyl, n-C14:0) [cytosol] -> ADP [cytosol] + H+ [cytosol] + Phosphate [cytosol] + Phosphatidylglycerophosphate (ditetradecanoyl, n-C14:0) [periplasm]
   Genes: WP_028867713.1 or WP_084296266.1

150. Phosphatidylglycerophosphate transport via ABC system (n-C14:1, periplasm)
   ATP [cytosol] + H2O [cytosol] + Phosphatidylglycerophosphate (ditetradec-7-enoyl, n-C14:1) [cytosol] -> ADP [cytosol] + H+ [cytosol] + Phosphate [cytosol] + Phosphatidylglycerophosphate (ditetradec-7-enoyl, n-C14:1) [periplasm]
   Genes: WP_028867713.1 or WP_084296266.1

151. Phosphatidylglycerophosphate transport via ABC system (n-C16:0, periplasm)
   ATP [cytosol] + H2O [cytosol] + Phosphatidylglycerophosphate (dihexadecanoyl, n-C16:0) [cytosol] -> ADP [cytosol] + H+ [cytosol] + Phosphate [cytosol] + Phosphatidylglycerophosphate (dihexadecanoyl, n-C16:0) [periplasm]
   Genes: WP_028867713.1 or WP_028868316.1 or WP_084296266.1

152. Phosphatidylglycerophosphate transport via ABC system (n-C16:1, periplasm)
   ATP [cytosol] + H2O [cytosol] + Phosphatidylglycerophosphate (dihexadec-9-enoyl, n-C16:1) [cytosol] -> ADP [cytosol] + H+ [cytosol] + Phosphate [cytosol] + Phosphatidylglycerophosphate (dihexadec-9-enoyl, n-C16:1) [periplasm]
   Genes: WP_028867713.1 or WP_028868316.1 or WP_084296266.1

153. Phosphatidylglycerophosphate transport via ABC system (n-C18:0, periplasm)
   ATP [cytosol] + H2O [cytosol] + Phosphatidylglycerophosphate (dioctadecanoyl, n-C18:0) [cytosol] -> ADP [cytosol] + H+ [cytosol] + Phosphate [cytosol] + Phosphatidylglycerophosphate (dioctadecanoyl, n-C18:0) [periplasm]
   Genes: WP_028867713.1 or WP_028868316.1 or WP_084296266.1

154. Phosphatidylglycerophosphate transport via ABC system (n-C18:1, periplasm)
   ATP [cytosol] + H2O [cytosol] + Phosphatidylglycerophosphate (dioctadec-11-enoyl, n-C18:1) [cytosol] -> ADP [cytosol] + H+ [cytosol] + Phosphate [cytosol] + Phosphatidylglycerophosphate (dioctadec-11-enoyl, n-C18:1) [periplasm]
   Genes: WP_028867713.1 or WP_028868316.1 or WP_084296266.1

155. L-phenylalanine reversible transport via proton symport (periplasm)
   H+ [periplasm] + L-Phenylalanine [periplasm] <-> H+ [cytosol] + L-Phenylalanine [cytosol]
   Genes: WP_028869067.1

156. H+/Propionate symporter (periplasm)
   H+ [periplasm] + Propionate (n-C3:0) [periplasm] -> H+ [cytosol] + Propionate (n-C3:0) [cytosol]
   Genes: WP_028867333.1

157. Na+/Propionate symporter (periplasm)
   Sodium [periplasm] + Propionate (n-C3:0) [periplasm] -> Sodium [cytosol] + Propionate (n-C3:0) [cytosol]
   Genes: WP_028867333.1 or WP_028868160.1

158. 3-phenylpropionate transport via proton symport, reversible (periplasm)
   H+ [periplasm] + Phenylpropanoate [periplasm] <-> H+ [cytosol] + Phenylpropanoate [cytosol]
   Genes: WP_051369133.1

159. L-proline transport via ABC system (periplasm)
   ATP [cytosol] + H2O [cytosol] + L-Proline [periplasm] -> ADP [cytosol] + H+ [cytosol] + Phosphate [cytosol] + L-Proline [cytosol]
   Genes: (WP_028870083.1 and WP_028870084.1 and WP_028870085.1) or (WP_028867058.1 and WP_028867060.1 and WP_028867061.1 and WP_084296178.1)

160. L-Prolinylglycine (Pro-Gly) transport via ABC system (periplasm)
   ATP [cytosol] + H2O [cytosol] + L-Prolinylglycine [periplasm] -> ADP [cytosol] + H+ [cytosol] + Phosphate [cytosol] + L-Prolinylglycine [cytosol]

161. Na+/Proline-L symporter (periplasm)
   Sodium [periplasm] + L-Proline [periplasm] -> Sodium [cytosol] + L-Proline [cytosol]
   Genes: WP_028868160.1

162. Putrescine transport via ABC system (periplasm), EC 3.6.3.31
   ATP [cytosol] + H2O [cytosol] + Putrescine [periplasm] -> ADP [cytosol] + H+ [cytosol] + Phosphate [cytosol] + Putrescine [cytosol]
   Genes: WP_028868086.1 or (WP_028868086.1 and WP_028868087.1 and WP_028868088.1 and WP_037071174.1) or (WP_028869879.1 and WP_028869880.1 and WP_028869881.1 and WP_051369239.1)

163. Pyridoxamine import
   Pyridoxamine [periplasm] -> Pyridoxamine [cytosol]

164. Pyridoxine import
   Pyridoxine [periplasm] -> Pyridoxine [cytosol]

165. Pyruvate transport via sodium symport
   Sodium [periplasm] + Pyruvate [periplasm] -> Sodium [cytosol] + Pyruvate [cytosol]
   Genes: WP_028867333.1

166. D-ribose transport via ABC system (periplasm), EC 3.6.3.17
   ATP [cytosol] + H2O [cytosol] + D-Ribose [periplasm] -> ADP [cytosol] + H+ [cytosol] + Phosphate [cytosol] + D-Ribose [cytosol]
   Genes: (WP_028868731.1 and WP_028868732.1 and WP_037071580.1) or (WP_028869025.1 and WP_028869026.1 and WP_028869027.1 and WP_028869028.1)

167. Salmochelin S4 transport via ABC system periplasm
   ATP [cytosol] + H2O [cytosol] + Salmochelin-S4 [cytosol] -> ADP [cytosol] + H+ [cytosol] + Phosphate [cytosol] + Salmochelin-S4 [periplasm]
   Genes: WP_028869516.1

168. Salicin transport via PEPPyr  periplasm
   Phosphoenolpyruvate [cytosol] + Salicin [periplasm] -> Pyruvate [cytosol] + Salicin 6-phosphate [cytosol]

169. L-serine via sodium symport (periplasm)
   Sodium [periplasm] + L-Serine [periplasm] -> Sodium [cytosol] + L-Serine [cytosol]
   Genes: WP_028868635.1

170. Sucrose transport via PEP:Pyr  (periplasm)
   Phosphoenolpyruvate [cytosol] + Sucrose [periplasm] -> Pyruvate [cytosol] + Sucrose 6-phosphate [cytosol]
   Genes: WP_028867039.1

171. D-tartrate transport via proton symport (3 H) (periplasm)
   3 H+ [periplasm] + D-tartrate [periplasm] -> 3 H+ [cytosol] + D-tartrate [cytosol]
   Genes: WP_028868221.1

172. Taurine transport via ABC system (periplasm), EC 3.6.3.36
   ATP [cytosol] + H2O [cytosol] + Taurine [periplasm] -> ADP [cytosol] + H+ [cytosol] + Phosphate [cytosol] + Taurine [cytosol]
   Genes: WP_028868213.1 and WP_028868214.1 and WP_084296223.1

173. Thiamine transport via ABC system (periplasm)
   ATP [cytosol] + H2O [cytosol] + Thiamin [periplasm] -> ADP [cytosol] + H+ [cytosol] + Phosphate [cytosol] + Thiamin [cytosol]
   Genes: WP_028867539.1 and WP_037070809.1 and WP_051368944.1

174. Trehalose transport via PEP:Pyr PTS (periplasm), EC 2.7.1.69
   Phosphoenolpyruvate [cytosol] + Trehalose [periplasm] -> Pyruvate [cytosol] + Alpha,alpha'-Trehalose 6-phosphate [cytosol]
   Genes: WP_028869479.1 or (WP_028867122.1 and WP_028867124.1 and WP_028869009.1) or (WP_028867122.1 and WP_028867123.1 and WP_028867124.1 and WP_028869009.1)

175. L-tryptophan reversible transport via proton symport (periplasm)
   H+ [periplasm] + L-Tryptophan [periplasm] <-> H+ [cytosol] + L-Tryptophan [cytosol]
   Genes: WP_028869067.1

176. L-tyrosine reversible transport via proton symport (periplasm)
   H+ [periplasm] + L-Tyrosine [periplasm] <-> H+ [cytosol] + L-Tyrosine [cytosol]
   Genes: WP_028869067.1

177. UHBZ1t LPAREN pp RPAREN
   H+ [periplasm] + 4-Hydroxybenzoate [periplasm] <-> 4-Hydroxybenzoate [cytosol] + H+ [cytosol]
   Genes: WP_028869763.1

178. Urea transport via facilitate diffusion (periplasm)
   Urea [periplasm] <-> Urea [cytosol]
   Genes: WP_028867862.1

179. L-valine transport via ABC system (periplasm)
   ATP [cytosol] + H2O [cytosol] + L-Valine [periplasm] -> ADP [cytosol] + H+ [cytosol] + Phosphate [cytosol] + L-Valine [cytosol]
   Genes: WP_028867058.1 and WP_028867060.1 and WP_028867061.1 and WP_084296178.1

180. Xanthine transport in via proton symport (periplasm)
   H+ [periplasm] + Xanthine [periplasm] -> H+ [cytosol] + Xanthine [cytosol]
   Genes: WP_028869877.1

181. L-arginine transport via ABC system (periplasm), EC 3.6.3.21
   ATP [cytosol] + H2O [cytosol] + L-Arginine [periplasm] -> ADP [cytosol] + L-Arginine [cytosol] + H+ [cytosol] + Phosphate [cytosol]
   Genes: (WP_028868465.1 and WP_028868819.1) or (WP_028867058.1 and WP_028867060.1 and WP_028867061.1 and WP_084296178.1) or (WP_028868245.1 and WP_028868246.1 and WP_028868247.1 and WP_028868248.1)

182. Arginine/agmatine antiport (periplasm)
   Agmatine [cytosol] + L-Arginine [periplasm] <-> L-Arginine [cytosol] + Agmatine [periplasm]
   Genes: WP_084296218.1

183. L-arginine transport out via proton antiport (cytoplasm to periplasm)
   L-Arginine [cytosol] + H+ [periplasm] -> H+ [cytosol] + L-Arginine [periplasm]
   Genes: WP_028869708.1

184. Arsenate reversible transport via symport (periplasm)
   H+ [periplasm] + Arsenate [periplasm] <-> Arsenate [cytosol] + H+ [cytosol]

185. Arsenate transporter via sodium antiport (periplasm)
   Arsenate [cytosol] + Sodium [periplasm] -> Sodium [cytosol] + Arsenate [periplasm]
   Genes: WP_037072004.1

186. L-cysteine export via ABC system (cytoplasm to periplasm), EC 3.6.3.21
   ATP [cytosol] + L-Cysteine [cytosol] + H2O [cytosol] -> ADP [cytosol] + H+ [cytosol] + Phosphate [cytosol] + L-Cysteine [periplasm]
   Genes: WP_028867177.1 and WP_028867178.1

187. L-cysteine uptake via ABC system (periplasm), EC 3.6.3.21
   ATP [cytosol] + H2O [cytosol] + L-Cysteine [periplasm] -> ADP [cytosol] + L-Cysteine [cytosol] + H+ [cytosol] + Phosphate [cytosol]
   Genes: WP_028867274.1 and WP_028867275.1 and WP_028867276.1

188. L-cysteine export via facilitated transport
   L-Cysteine [cytosol] -> L-Cysteine [periplasm]
   Genes: WP_028867703.1 or WP_028868164.1

189. D-arabinose transport via proton symport (periplasm)
   H+ [periplasm] + D Arabinose [periplasm] -> H+ [cytosol] + D Arabinose [cytosol]
   Genes: WP_028868460.1

190. D-arabinose transport via proton antiport (periplasm)
   H+ [periplasm] + D Arabinose [cytosol] -> H+ [cytosol] + D Arabinose [periplasm]
   Genes: WP_028867541.1 or WP_028868055.1

191. Formate transport via proton symport (uptake only, periplasm)
   Formate [periplasm] + H+ [periplasm] -> Formate [cytosol] + H+ [cytosol]
   Genes: WP_084296284.1

192. Formate transport via diffusion (cytoplasm to periplasm)
   Formate [cytosol] -> Formate [periplasm]
   Genes: WP_084296284.1

193. Oxalate:Formate antiporter (periplasm)
   Formate [cytosol] + Oxalate [periplasm] <-> Oxalate [cytosol] + Formate [periplasm]

194. L-lysine transport via ABC system (periplasm), EC 3.6.3.21
   ATP [cytosol] + H2O [cytosol] + L-Lysine [periplasm] -> ADP [cytosol] + H+ [cytosol] + L-Lysine [cytosol] + Phosphate [cytosol]
   Genes: (WP_028868465.1 and WP_028868819.1) or (WP_028868245.1 and WP_028868246.1 and WP_028868247.1 and WP_028868248.1)

195. L-lysine transport out via proton antiport (cytoplasm to periplasm)
   L-Lysine [cytosol] + H+ [periplasm] -> H+ [cytosol] + L-Lysine [periplasm]
   Genes: WP_028869708.1 or WP_028869944.1

196. Spermidine transport via ABC system (periplasm), EC 3.6.3.31
   ATP [cytosol] + H2O [cytosol] + Spermidine [periplasm] -> ADP [cytosol] + H+ [cytosol] + Phosphate [cytosol] + Spermidine [cytosol]
   Genes: (WP_028868086.1 and WP_028868087.1 and WP_028868088.1 and WP_037071174.1) or (WP_028869879.1 and WP_028869880.1 and WP_028869881.1 and WP_051369239.1)

197. Spermidine transport out via proton antiport (periplasm)
   Spermidine [cytosol] + H+ [periplasm] -> H+ [cytosol] + Spermidine [periplasm]
   Genes: WP_028867532.1 and WP_028868309.1

198. L-threonine efflux transport via proton antiport (periplasm)
   L-Threonine [cytosol] + H+ [periplasm] -> H+ [cytosol] + L-Threonine [periplasm]
   Genes: WP_028867035.1 or WP_028869173.1

199. L-threonine  via sodium symport (periplasm)
   Sodium [periplasm] + L-Threonine [periplasm] -> Sodium [cytosol] + L-Threonine [cytosol]
   Genes: WP_028868635.1